Chromatin organisation > post-translational histone modification > histone deacetylation > HD1 histone deacetylase family > class-I histone deacetylase activities
Oryza sativa Kitaake, MapMan bin assignment (PLAZA 5.0)

Identifier: 12.3.2.1.1
Parent bin: Chromatin organisation > post-translational histone modification > histone deacetylation > HD1 histone deacetylase family
Child terms with annotated genes: Chromatin organisation > post-translational histone modification > histone deacetylation > HD1 histone deacetylase family > class-I histone deacetylase activities > HDA9-PWR deacetylation complex (3); Chromatin organisation > post-translational histone modification > histone deacetylation > HD1 histone deacetylase family > class-I histone deacetylase activities > SNL-HDA19 histone deacetylase complex (11); Chromatin organisation > post-translational histone modification > histone deacetylation > HD1 histone deacetylase family > class-I histone deacetylase activities > histone deacetylase (HDA8) (10)

Chromatin organisation > post-translational histone modification > histone deacetylation > HD1 histone deacetylase family > class-I histone deacetylase activities > HDA9-PWR deacetylation complex (3):
OsKitaake04g118600 OsKitaake05g020266 OsKitaake07g109600

Chromatin organisation > post-translational histone modification > histone deacetylation > HD1 histone deacetylase family > class-I histone deacetylase activities > SNL-HDA19 histone deacetylase complex (11):
OsKitaake08g122100, OsKitaake01g115200, OsKitaake02g088600, OsKitaake02g389100, OsKitaake06g196700, OsKitaake02g089000, OsKitaake02g017700, OsKitaake04g025400, OsKitaake07g139900, OsKitaake10g069300, OsKitaake05g000500

Chromatin organisation > post-translational histone modification > histone deacetylation > HD1 histone deacetylase family > class-I histone deacetylase activities > histone deacetylase (HDA8) (10):
OsKitaake01g223400, OsKitaake02g088600, OsKitaake08g122100, OsKitaake02g089000, OsKitaake05g176600, OsKitaake04g118600, OsKitaake11g064432, OsKitaake11g064800, OsKitaake05g176500, OsKitaake06g196700
